GDP-alpha-D-mannose biosynthesis in Trabulsiella guamensis ATCC 49490

Class: Nucleotide-sugar biosynthesis. Proteins placed by automatic annotation (unreviewed entries).

Sub-pathway: GDP-alpha-D-mannose from alpha-D-mannose 1-phosphate (GTP route)
Step 1 of 1: mannose-1-phosphate guanylyltransferase (EC 2.7.7.13). Genes: GTGU_04517 (A0A084ZLC2)
  alpha-D-mannose 1-phosphate + GTP + H(+) = GDP-alpha-D-mannose + diphosphate [RHEA:15229]
